Proline degradation in Rhodomicrobium vannielii ATCC 17100

Genome GCF_000166055.1 (Alphaproteobacteria); 2 of 2 orthologous groups present.

- AdhE, Succinate-semialdehyde dehydrogenase (COG1012; EC 1.2.1.16): RVAN_RS07805 (WP_013419199.1, 478 aa), RVAN_RS09190 (WP_013419459.1, 506 aa), RVAN_RS11630 (WP_013419913.1, 517 aa), RVAN_RS11750 (WP_013419937.1, 482 aa), RVAN_RS12210 (WP_013420029.1, 479 aa), RVAN_RS17095 (WP_013420951.1, 496 aa), RVAN_RS17190 (WP_013420967.1, 471 aa)
- PutA, Proline dehydrogenase (COG0506; EC 1.5.5.2): RVAN_RS05985 (WP_013418862.1, 1205 aa)
